Taurine and hypotaurine metabolism - Bifidobacterium breve ACS-071-V-Sch8b
KEGG pathway bbv00430
Organism: Bifidobacterium breve ACS-071-V-Sch8b (Prokaryotes > Bacteria > Actinomycetota > Bifidobacterium)
The steps and any description are KEGG's general ones. This genome's genes are matched to them by orthology.
Class: Metabolism > Metabolism of other amino acids

## Phosphate acetyltransferase-acetate kinase pathway, acetyl-CoA => acetate (module M00579, complete in this genome)
Step 1: Acetyl-CoA <=> Acetyl phosphate. Acetyl-CoA + Orthophosphate <=> CoA + Acetyl phosphate (R00230, EC 2.3.1.8). Catalysed by phosphate acetyltransferase: pta (HMPREF9228_1083).
Step 2: Acetyl phosphate <=> Acetate. ATP + Acetate <=> ADP + Acetyl phosphate (R00315, EC 2.7.2.1). Catalysed by acetate kinase: ackA (HMPREF9228_1084).

## Modules complete in this genome
  Phosphate acetyltransferase-acetate kinase pathway, acetyl-CoA => acetate (M00579)
